A KEGG organism pathway
Organism: Pyxidicoccus parkwayensis (Prokaryotes > Bacteria > Myxococcota > Pyxidicoccus)
Genes are placed on KEGG's reference pathway by orthology. The organism may not use every step.
Only part of this genome's gene assignments is listed here.

Reactions:
Succinate + Quinone => Fumarate + Hydroquinone. Quinone + Succinate <=> Hydroquinone + Fumarate (R02164, EC 1.3.5.1). Catalysed by succinate dehydrogenase flavoprotein subunit: sdhA (JY651_16875); succinate dehydrogenase iron-sulfur subunit: sdhB (JY651_16870).
Ubiquinone + NADH + H+ => Ubiquinol + NAD+. Ubiquinone + NADH + H+ + 4 H+ <=> Ubiquinol + NAD+ + 4 H+ (R11945, EC 7.1.1.2). Catalysed by NADH-quinone oxidoreductase subunit D: JY651_23755; NADH-quinone oxidoreductase subunit F: nuoF (JY651_33510); NADH-quinone oxidoreductase subunit K: nuoK (JY651_33520); NADH-quinone oxidoreductase subunit L: nuoL (JY651_33525).

Other genes on the map:
JY651_03850: CcoQ/FixQ family Cbb3-type cytochrome c oxidase assembly chaperone [K00407]
ppk1 (JY651_40415): polyphosphate kinase [K00937; EC 2.7.4.1]
atpB (JY651_37930): F-type H+-transporting ATPase subunit a [K02108]
atpF (JY651_37920): F-type H+-transporting ATPase subunit b [K02109]
JY651_37925: ATP synthase F0 subunit C [K02110]
atpD (JY651_45115): F-type H+/Na+-transporting ATPase subunit beta [K02112; EC 7.1.2.2, 7.2.2.1]
atpH (JY651_44505): F-type H+-transporting ATPase subunit delta [K02113]
JY651_45125: F0F1 ATP synthase subunit epsilon [K02114]
atpG (JY651_45110): F-type H+-transporting ATPase subunit gamma [K02115]
cyoE (JY651_04935): heme o synthase [K02257; EC 2.5.1.141]
ppk2 (JY651_10160): polyphosphate kinase [K22468; EC 2.7.4.34]

Name of this pathway: Oxidative phosphorylation - Pyxidicoccus parkwayensis
KEGG pathway ppak00190
Class: Metabolism > Energy metabolism

Modules complete in this genome:
Cytochrome c oxidase, cbb3-type (M00156)
NADH:quinone oxidoreductase, prokaryotes (M00144)
F-type ATPase, prokaryotes and chloroplasts (M00157)
